Organism: Stenotrophomonas humi. Proteins placed by automatic annotation (unreviewed entries).

Sub-pathway: L-tryptophan from chorismate
Step 1 of 5: anthranilate synthase (EC 4.1.3.27). Genes: trpE (ABB26_00285, A0A0R0CL67)
  chorismate + L-glutamine = anthranilate + pyruvate + L-glutamate + H(+) [RHEA:21732]
Step 2 of 5: anthranilate phosphoribosyltransferase (EC 2.4.2.18). Genes: trpD (ABB26_00260, A0A0R0CBQ3)
  N-(5-phospho-beta-D-ribosyl)anthranilate + diphosphate = 5-phospho-alpha-D-ribose 1-diphosphate + anthranilate [RHEA:11768]
Step 3 of 5: phosphoribosylanthranilate isomerase (EC 5.3.1.24). Genes: trpF (ABB26_10470, A0A0R0C3R1)
  N-(5-phospho-beta-D-ribosyl)anthranilate = 1-(2-carboxyphenylamino)-1-deoxy-D-ribulose 5-phosphate [RHEA:21540]
Step 4 of 5: indole-3-glycerol-phosphate synthase (EC 4.1.1.48). Genes: trpC (ABB26_00255, A0A0R0CKF6)
  1-(2-carboxyphenylamino)-1-deoxy-D-ribulose 5-phosphate + H(+) = (1S,2R)-1-C-(indol-3-yl)glycerol 3-phosphate + CO2 + H2O [RHEA:23476]
Step 5 of 5: tryptophan synthase (EC 4.2.1.20). Genes: trpB (ABB26_10435, A0A0R0C440), trpA (ABB26_10425, A0A0R0CDR0)
  (1S,2R)-1-C-(indol-3-yl)glycerol 3-phosphate + L-serine = D-glyceraldehyde 3-phosphate + L-tryptophan + H2O [RHEA:10532]

Pathway: L-tryptophan biosynthesis (amino-acid biosynthesis) in Stenotrophomonas humi.
